PKA-mediated phosphorylation of CREB

Organism: Saccharomyces cerevisiae
Source: Reactome R-SCE-111931

Inferred computationally, by protein orthology, from the curated human pathway; names of forms and residue numbers follow that pathway's proteins.

Evidence (PubMed): 15337521, 16125054

Part of: Calmodulin induced events
Contains the pathways:
- PKA activation

Participating genes (sub-pathways included) (4): BCY1, TPK1, TPK2, TPK3